Urate degradation in Cupriavidus agavae

Class: Purine metabolism. Proteins placed by automatic annotation (unreviewed entries).

Sub-pathway: (S)-allantoin from urate
Step 3 of 3: 2-oxo-4-hydroxy-4-carboxy-5-ureidoimidazoline decarboxylase (EC 4.1.1.97). Genes: EV147_1770 (A0A4Q7SAF9)
  5-hydroxy-2-oxo-4-ureido-2,5-dihydro-1H-imidazole-5-carboxylate + H(+) = (S)-allantoin + CO2 [RHEA:26301]
